Jag2
Organism: Rattus norvegicus (translated from human by orthology)
Evidence: text mining, prediction, high-throughput screens or automatic expansion of pathway diagrams; not curated as such by hand
Identifier: E9PU23

Text-mined or predicted regulation:
- Foxi3 induces transcription of Jag2 [GEREDB; PMID 17555741]
- Ssrp1 (FACT complex subunit SSRP1) induces transcription of Jag2 [ExTRI; PMID 21352254]
- Transcription factors without a cited paper, each regulates transcription of Jag2: A0A8I5ZMQ8, Egr1, Foxa1, Hnf4a, Mitf [PAZAR, DoRothEA confidence D]; E2f6, Kdm5b, Mbd2, Mbd3, Nr2f1, Zbtb7a [ReMap, DoRothEA confidence D]; Ets1, Nfkb1, Pou2f1 [RegNetwork, TRED, DoRothEA confidence D]; Snai2 [HOCOMOCO, ReMap, DoRothEA confidence C]; Tfap2c [HOCOMOCO, PAZAR, DoRothEA confidence C]